Oxidative phosphorylation - Acinetobacter towneri
KEGG pathway atg00190
Organism: Acinetobacter towneri (Prokaryotes > Bacteria > other Gammaproteobacteria > Acinetobacter)
The steps and any description are KEGG's general ones. This genome's genes are matched to them by orthology.
Class: Metabolism > Energy metabolism

Reactions
Succinate + Quinone => Fumarate + Hydroquinone. Quinone + Succinate <=> Hydroquinone + Fumarate (R02164, EC 1.3.5.1). Catalysed by succinate dehydrogenase flavoprotein subunit: J4G44_05900; succinate dehydrogenase iron-sulfur subunit: J4G44_05905; succinate dehydrogenase cytochrome b subunit: sdhC (J4G44_05890); succinate dehydrogenase membrane anchor subunit: sdhD (J4G44_05895).
Ubiquinone + NADH + H+ => Ubiquinol + NAD+. Ubiquinone + NADH + H+ + 4 H+ <=> Ubiquinol + NAD+ + 4 H+ (R11945, EC 7.1.1.2). Catalysed by NADH-quinone oxidoreductase subunit A: ndhC (J4G44_11695); NADH-quinone oxidoreductase subunit B: J4G44_11690; NADH-quinone oxidoreductase subunit E: nuoE (J4G44_11680); NADH-quinone oxidoreductase subunit F: nuoF (J4G44_11675); NADH-quinone oxidoreductase subunit G: nuoG (J4G44_11670); NADH-quinone oxidoreductase subunit H: nuoH (J4G44_11665); NADH-quinone oxidoreductase subunit I: nuoI (J4G44_11660); NADH-quinone oxidoreductase subunit J: nuoJ (J4G44_11655); NADH-quinone oxidoreductase subunit K: nuoK (J4G44_11650); NADH-quinone oxidoreductase subunit L: nuoL (J4G44_11645); NADH-quinone oxidoreductase subunit M: nuoM (J4G44_11640); NADH-quinone oxidoreductase subunit N: nuoN (J4G44_11635); NADH-quinone oxidoreductase subunit C/D: nuoC (J4G44_11685).

Other genes on the map
cyoE (J4G44_09770): heme o synthase [K02257; EC 2.5.1.141]
J4G44_09765: cytochrome o ubiquinol oxidase subunit IV [K02300]
cyoC (J4G44_09760): cytochrome o ubiquinol oxidase subunit III [K02299]
cyoB (J4G44_09755): cytochrome o ubiquinol oxidase subunit I [K02298; EC 7.1.1.3]
cyoA (J4G44_09750): ubiquinol oxidase subunit II [K02297; EC 7.1.1.3]
J4G44_09195: cytochrome ubiquinol oxidase subunit I [K00425; EC 7.1.1.7]
cydB (J4G44_09200): cytochrome d ubiquinol oxidase subunit II [K00426; EC 7.1.1.7]
cydX (J4G44_09205): cytochrome bd-I oxidase subunit CydX [K00424; EC 7.1.1.7]
J4G44_03230: F0F1 ATP synthase subunit alpha [K02111; EC 7.1.2.2, 7.2.2.1]
atpD (J4G44_03240): F0F1 ATP synthase subunit beta [K02112; EC 7.1.2.2, 7.2.2.1]
atpG (J4G44_03235): F0F1 ATP synthase subunit gamma [K02115]
J4G44_03225: F0F1 ATP synthase subunit delta [K02113]
J4G44_03245: F0F1 ATP synthase subunit epsilon [K02114]
atpB (J4G44_03210): F0F1 ATP synthase subunit A [K02108]
J4G44_03220: F0F1 ATP synthase subunit B [K02109]
atpE (J4G44_03215): F0F1 ATP synthase subunit C [K02110]
ppa (J4G44_03430): inorganic diphosphatase [K01507; EC 3.6.1.1]
ppk1 (J4G44_02175): polyphosphate kinase 1 [K00937; EC 2.7.4.1]
ppk1 (J4G44_06255): polyphosphate kinase 1 [K00937; EC 2.7.4.1]

Modules complete in this genome
Cytochrome bd ubiquinol oxidase (M00153)
NADH:quinone oxidoreductase, prokaryotes (M00144)
Succinate dehydrogenase, prokaryotes (M00149)
Cytochrome o ubiquinol oxidase (M00417)
F-type ATPase, prokaryotes and chloroplasts (M00157)
